Cell cycle organisation > DNA replication > maturation > DNA ligase (LIG1)
Carpinus fangiana, MapMan bin assignment (PLAZA 5.0)

Identifier: 13.2.4.3
Parent bin: Cell cycle organisation > DNA replication > maturation

Genes assigned to this bin (1):
- Cfa010294
